D-alanine biosynthesis in Photobacterium gaetbulicola Gung47

Class: Amino-acid biosynthesis. Proteins placed by automatic annotation (unreviewed entries).

Sub-pathway: D-alanine from L-alanine
Step 1 of 1: alanine racemase (EC 5.1.1.1). Genes: H744_2c0036 (A0A0C5WUU3)
  L-alanine = D-alanine [RHEA:20249]
